# Redox homeostasis > ascorbate-based redox regulation > ascorbate metabolism > L-galactose biosynthesis pathway > GDP-D-mannose-epimerase (GME)

Organism: Chara braunii
Source: MapMan bin assignment (PLAZA 5.0)

Genes assigned to this bin (1):
- CBR_g28830

Identifier: 10.5.6.1.4
Parent bin: Redox homeostasis > ascorbate-based redox regulation > ascorbate metabolism > L-galactose biosynthesis pathway
